glucose and glucose-1-phosphate degradation

Organism: Humulus lupulus
Source: HopCyc enzyme list, placed on PMN pathways by enzyme name (computationally predicted pathway/genome database)

Reactions in order:
1. H2O + α-D-glucopyranose 1-phosphate => phosphate + D-glucopyranose (EC 3.1.3.10; GLUCOSE-1-PHOSPHAT-RXN; location: periplasm (sensu Gram-negative Bacteria), cytosol)
   no enzyme is linked to this step in the database
2. a ubiquinone [inner membrane (sensu Gram-negative Bacteria)] + D-glucopyranose [out] => a ubiquinol [inner membrane (sensu Gram-negative Bacteria)] + D-glucono-1,5-lactone [out] (EC 1.1.5.2; RXN0-6373; location: inner membrane (sensu Gram-negative Bacteria))
   enzyme: glucose dehydrogenase, encoded by 003389F.G13, 002295F.G9, 003389F.G16
3. D-glucono-1,5-lactone + H2O => H+ + D-gluconate (EC 3.1.1.17; GLUCONOLACT-RXN; spontaneous)
4. D-glucopyranose + ATP => D-glucopyranose 6-phosphate + ADP + H+ (EC 2.7.1.1, 2.7.1.2; GLUCOKIN-RXN)
   enzyme: hexokinase, encoded by 003606F.G18, 000011F.G49, 000355F.G48, 000155F.G64, 001332F.G10, 004740F.G15, 001331F.G16, 002280F.G12, 002617F.G4
   follows step 1
5. α-D-glucopyranose 1-phosphate <=> D-glucopyranose 6-phosphate (EC 5.4.2.2; PHOSPHOGLUCMUT-RXN)
   enzyme: phosphoglucomutase, encoded by 007148F.G2, 001623F.G15, 006165F.G11, 000261F.G14, 000934F.G11, 010666F.G3, 000119F.G33, 000279F.G22

Genes (20): 003389F.G13, 002295F.G9, 003389F.G16, 003606F.G18, 000011F.G49, 000355F.G48, 000155F.G64, 001332F.G10, 004740F.G15, 001331F.G16, 002280F.G12, 002617F.G4, 007148F.G2, 001623F.G15, 006165F.G11, 000261F.G14, 000934F.G11, 010666F.G3, 000119F.G33, 000279F.G22

Identifier: GLUCOSE1PMETAB-PWY
Pathway class: Sugar Degradation
Linked pathways: α-D-glucopyranose 1-phosphate -> glycogen degradation I -> D-galactose degradation I (Leloir pathway)
Evidence in the reference record: experimental

Summary (from the reference record of this pathway):
General Background

It is well known that Escherichia coli can use glucose as a sole source of carbon and energy. The D isomer of glucose is widely found in nature and the β-D-glucopyranose anomer is predominant in aqueous solution [Franks87]. Exogenous β-D-glucopyranose enters the cell through outer membrane porins and is then actively transported into the cell via the inner membrane phosphotransferase system (PTS) which transforms it into β-D-glucose 6-phosphate as it crosses the cell membrane. β-D-glucose 6-phosphate is also produced biosynthetically during gluconeogenesis. β-D-glucose 6-phosphate is one of the basic precursor metabolites for biosynthetic pathways. It is also a substrate for the central degradative pathways glycolysis and the pentose phosphate cycle.

Escherichia coli can also grow on exogenously supplied glucose-1-phosphate (minimal medium containing glucose 1-phosphate) as sole carbon source [PMID 1648777]. Endogenous α-D-glucopyranose 1-phosphate is an intermediate in the metabolism of glycogen and D-galactose. It is a building block for the sugar nucleotide UDP-α-D-glucose, which is used in some biosynthetic pathways. Reviewed by Mayer, C. and W. Boos in [ECOSAL] (see below).

About This Pathway

The dashed line connecting D-glucose with β-D-glucopyranose is meant to show that the pathway is possible, but incompletely defined. The anomeric form (α or β) of the D-glucose product of EC 3.1.3.10 is not specified by the EC and it was not found in the literature for the indicated phosphatases. However, if α-D-glucopyranose is produced, it may either spontaneously convert to β-D-glucopyranose, or Escherichia coli aldose-1-epimerase (mutarotase, EC 5.1.3.3) could convert it to β-D-glucopyranose [PMID 7966338] and in [PMID 4711601].

Substrates β-D-glucopyranose and α-D-glucopyranose 1-phosphate may be derived from exogenous sources, or endogenously produced, as indicated by the input pathway links. In general, the ability to utilize sugars and their modes of utilization are strain-dependent in Escherichia coli.

Exogenous β-D-glucopyranose uptake via the PTS curbs the utilization of other exogenous sugars, which is known as the glucose effect. This effect is lost if β-D-glucopyranose becomes limiting. Under these conditions β-D-glucopyranose can also enter the cell without phosphorylation, via outer membrane porins and the Mgl ABC transporter (not shown).

Endogenous β-D-glucopyranose can be produced by pathways for the degradation of glucose-containing disaccharides such as maltose (see pathway glycogen degradation I) α,α-trehalose, α-lactose and melibiose, as shown in the pathway links. In contrast to exogenous β-D-glucopyranose which is phosphorylated by the PTS, endogenous β-D-glucopyranose is phosphorylated by glucokinase before entering central metabolism, as shown in the pathway links (in [PMID 9023215]). More recently, a role for glucokinase and glucose in a complex regulatory mechanism for maltose utilization involving Glk, MalT, Mlc and PtsG has been proposed [PMID 19028900].

It is possible that high levels of β-D-glucopyranose could accumulate inside the cell under certain conditions. It has been shown that the maltose acetyltransferase product of gene maa efficiently acetylates both maltose and β-D-glucopyranose (not shown). Evidence suggests that acetylation could be a detoxification mechanism in which acetylated β-D-glucopyranose diffuses from the cell [PMID 7012137, 1856235].

There is evidence that β-D-glucopyranose can be oxidized to D-glucono-1,5-lactone (glucono-δ-lactone) by inner membrane glucose dehydrogenase. However, the fate of the D-glucono-1,5-lactone remains unclear. It has been reported that membrane vesicles from glucose-grown Escherichia coli oxidized glucose to gluconate in the presence of pyrroloquinoline quinone, a cofactor for glucose dehydrogenase [PMID 3926746]. A gluconolactonase (EC 3.1.1.17) has been partially characterized in Escherichia coli, but its D-gluconate product was not specifically identified [PMID 4625870] and no gene encoding this enzyme has been identified. D-gluconate can be degraded by a glucose utilization pathway that was described early [PMID 14882337], as shown in the pathway link. In addition, more recent work suggested possible excretion of D-gluconate although this compound was not specifically identified [PMID 20215780].

α-D-glucopyranose 1-phosphate is reversibly converted by phosphoglucomutase to α-D-glucose 6-phosphate. α-D-glucopyranose 1-phosphate is used in glycogen biosynthesis (see glycogen biosynthesis I (from ADP-D-Glucose)) and is produced during glycogen degradation (see glycogen degradation I). α-D-glucose 6-phosphate may spontaneously convert to β-D-glucose 6-phosphate in the physiological pH range [PMID 14275652]. In addition, a glucose-6-phosphate 1-epimerase had been identified in Escherichia coli ATCC 9637 that could catalyze this production of β-D-glucose 6-phosphate.

Several phosphatases may catalyze the production of D-glucose (anomeric form unspecified) from α-D-glucopyranose 1-phosphate. The product of gene agp is a periplasmic enzyme that scavenges glucose and allows Escherichia coli to grow with glucose-1-phosphate as sole carbon source [PMID 1648777] and in [PMID 12782623].

Reviewed in Mayer, C. and W. Boos (2005) "Hexose/Pentose and Hexitol/Pentitol Metabolism." EcoSal module 3.4.1 [ECOSAL].
